Receptor: KREMEN1
Organism: Sus scrofa

Ligands in cell-cell communication lists:
1. DKK1: listed by ConnectomeDB2025; inferred from the human pair; PMID 12050670
2. DKK2: listed by ConnectomeDB2025; inferred from the human pair; PMID 23484855
3. DKK3: listed by ConnectomeDB2025; inferred from the human pair; PMID 20370576
4. DKK4: listed by ConnectomeDB2025; inferred from the human pair; PMID 29925589
5. RSPO1: listed by ConnectomeDB2025; inferred from the human pair; PMID 17804805